L-leucine biosynthesis in Gemella bergeri ATCC 700627

Class: Amino-acid biosynthesis. Proteins placed by automatic annotation (unreviewed entries).

Sub-pathway: L-leucine from 3-methyl-2-oxobutanoate
Step 4 of 4: branched-chain-amino-acid transaminase (EC 2.6.1.42). Genes: HMPREF1983_00020 (U2QVW2)
  L-leucine + 2-oxoglutarate = 4-methyl-2-oxopentanoate + L-glutamate [RHEA:18321]
  L-isoleucine + 2-oxoglutarate = (S)-3-methyl-2-oxopentanoate + L-glutamate [RHEA:24801]
  L-valine + 2-oxoglutarate = 3-methyl-2-oxobutanoate + L-glutamate [RHEA:24813]
